# RNA biosynthesis > RNA polymerase III-dependent transcription > TFIIIc transcription factor complex > component TFC2/YY1

Organism: Solanum tuberosum
Source: MapMan bin assignment (PLAZA 5.0)

Genes assigned to this bin (1):
- LOC102604302 (uncharacterized zinc finger protein At4g06634)

Identifier: 15.4.4.2
Parent bin: RNA biosynthesis > RNA polymerase III-dependent transcription > TFIIIc transcription factor complex
